# CDH8
Organism: Equus caballus

Ligands in cell-cell communication lists:
1. CDH11: listed by ConnectomeDB2025; inferred from the human pair; PMID 29742438
2. CDH8: listed by ConnectomeDB2025; inferred from the human pair; PMID 29742438